Organism: Thalassovita gelatinovora. Proteins placed by automatic annotation (unreviewed entries).

Sub-pathway: L-alanine and anthranilate from L-kynurenine
Step 1 of 1: kynureninase (EC 3.7.1.3). Genes: kynU (TG4357_03116, A0A0P1FI06)
  L-kynurenine + H2O = anthranilate + L-alanine + H(+) [RHEA:16813]
  3-hydroxy-L-kynurenine + H2O = 3-hydroxyanthranilate + L-alanine + H(+) [RHEA:25143]

Pathway: L-kynurenine degradation (amino-acid degradation) in Thalassovita gelatinovora.
